Regulon: Peinf101Scf00173g03004 targets
Species: Petunia inflata
Database: PlantRegMap
Method: promoter scan with the factor's binding motif, no further support

Genes with the motif in their promoter (653):
Peinf101Scf01142g10009, Peinf101Scf01518g00020, Peinf101Scf00675g03001, Peinf101Scf00042g04004, Peinf101Scf00144t00001, Peinf101Scf00373g35018, Peinf101Scf00486g01007, Peinf101Scf00567g05014, Peinf101Scf01175g08024, Peinf101Scf03018g00022, Peinf101Scf00664g01019, Peinf101Scf04104g00004, Peinf101Scf03754g01002, Peinf101Scf01468g08068, Peinf101Scf02030g04016, Peinf101Scf04380g00004, Peinf101Scf00590g37005, Peinf101Scf00586g03009, Peinf101Scf00529g02013, Peinf101Scf00357g01018, Peinf101Scf00598g00038, Peinf101Scf00456g03019, Peinf101Scf00606g08018, Peinf101Scf02318g03047, Peinf101Scf00255g04035,
Peinf101Scf00792g03013, Peinf101Scf00359g06033, Peinf101Scf02899g00018, Peinf101Scf01940g00007, Peinf101Scf03045g00017, Peinf101Scf02616g00012, Peinf101Scf00500g01030, Peinf101Scf00328g12007, Peinf101Scf01794g16003, Peinf101Scf00494g01012, Peinf101Scf02242g01030, Peinf101Scf00436g02025, Peinf101Scf02570g00006, Peinf101Scf00236g06003, Peinf101Scf01179g01009, Peinf101Scf02707g00012, Peinf101Scf00304g18005, Peinf101Scf00753g11014, Peinf101Scf01310g01016, Peinf101Scf02898g01023, Peinf101Scf00255g11037, Peinf101Scf00882g01017, Peinf101Scf02819g00017, Peinf101Scf00969g03022, Peinf101Scf00010g01006,
Peinf101Scf08862g00002, Peinf101Scf00255g06065, Peinf101Scf02138g01007, Peinf101Scf00962g22007, Peinf101Scf00357g06030, Peinf101Scf01652g00020, Peinf101Scf01853g03001, Peinf101Scf01482t10001, Peinf101Scf00151g11012, Peinf101Scf00277g15010, Peinf101Scf01347g00024, Peinf101Scf02095t00001, Peinf101Scf00562g01008, Peinf101Scf00014g10009, Peinf101Scf00060g12003, Peinf101Scf04328g00016, Peinf101Scf01077g02003, Peinf101Scf00889g07007, Peinf101Scf02353g01024, Peinf101Scf01945g09024, Peinf101Scf02446g02028, Peinf101Scf03408g00003, Peinf101Scf00889g15037, Peinf101Scf00713g10018, Peinf101Scf01380g08064,
Peinf101Scf00244g11011, Peinf101Scf01502g04020, Peinf101Scf02317g00066, Peinf101Scf08693g00026, Peinf101Scf01119g09018, Peinf101Scf01947g01054, Peinf101Scf04110g00013, Peinf101Scf01142g08030, Peinf101Scf00224g05001, Peinf101Scf01997g02006, Peinf101Scf00564g17001, Peinf101Scf01687g00025, Peinf101Scf00107g03002, Peinf101Scf00650g07040, Peinf101Scf01889g12033, Peinf101Scf01889g12030, Peinf101Scf00071g13014, Peinf101Scf11322g00020, Peinf101Scf00889g08031, Peinf101Scf03050g00016, Peinf101Scf02102g00011, Peinf101Scf03171g02025, Peinf101Scf01786g07029, Peinf101Scf03210g00006, Peinf101Scf00982g03006,
Peinf101Scf00077g07011, Peinf101Scf03806g00041, Peinf101Scf00373g22015, Peinf101Scf01219g00011, Peinf101Scf02868g00006, Peinf101Scf01458g00002, Peinf101Scf00127g00008, Peinf101Scf00055g02032, Peinf101Scf00445g23011, Peinf101Scf00146g05011, Peinf101Scf00041g03013, Peinf101Scf00689g01002, Peinf101Scf01046g00012, Peinf101Scf01234g06016, Peinf101Scf01294g00010, Peinf101Scf02463g00006, Peinf101Scf00680g00016, Peinf101Scf02339g10033, Peinf101Scf00911g10024, Peinf101Scf01077g17021, Peinf101Scf01482g10011, Peinf101Scf04403g02025, Peinf101Scf00309g00014, Peinf101Scf01892g00017, Peinf101Scf01563g01010,
Peinf101Scf00256g02002, Peinf101Scf00146g12032, Peinf101Scf02757g01007, Peinf101Scf01709g01017, Peinf101Scf00148g05021, Peinf101Scf01633g11008, Peinf101Scf00793g04026, Peinf101Scf00476g08026, Peinf101Scf00969g02010, Peinf101Scf01123g11013, Peinf101Scf02506g00019, Peinf101Scf01659g02012, Peinf101Scf00177g02008, Peinf101Scf01192g02045, Peinf101Scf00170g06004, Peinf101Scf09944g00004, Peinf101Scf01968g00003, Peinf101Scf00146g04054, Peinf101Scf05215g00003, Peinf101Scf00809g06004, Peinf101Scf02254g00012, Peinf101Scf00100g27008, Peinf101Scf00962g23029, Peinf101Scf00879g14013, Peinf101Scf01624g00001,
Peinf101Scf01633g08028, Peinf101Scf00514g09018, Peinf101Scf05604g00013, Peinf101Scf02017g01043, Peinf101Scf02382g09102, Peinf101Scf07741g00009, Peinf101Scf00861g03022, Peinf101Scf03679g02003, Peinf101Scf02292g02003, Peinf101Scf01969g05037, Peinf101Scf01633g09027, Peinf101Scf02522g00029, Peinf101Scf00690g00005, Peinf101Scf01843g00027, Peinf101Scf00665g10024, Peinf101Scf00142g08001, Peinf101Scf01294g06045, Peinf101Scf00167g09015, Peinf101Scf00565g02012, Peinf101Scf04519g02063, Peinf101Scf00567g04005, Peinf101Scf02409g00028, Peinf101Scf01142g01027, Peinf101Scf00039g08012, Peinf101Scf02701g01018,
Peinf101Scf00251g23017, Peinf101Scf00391g01014, Peinf101Scf00782g02044, Peinf101Scf00731g01039, Peinf101Scf00441g04005, Peinf101Scf03459g00003, Peinf101Scf01427g02028, Peinf101Scf01272g05023, Peinf101Scf00569g09013, Peinf101Scf02242g02040, Peinf101Scf02920g01006, Peinf101Scf02717g00007, Peinf101Scf00350g00014, Peinf101Scf00782g17005, Peinf101Scf00957g02035, Peinf101Scf02685g02021, Peinf101Scf00291g03002, Peinf101Scf00671g00004, Peinf101Scf05738g00036, Peinf101Scf02161g00044, Peinf101Scf00889g01002, Peinf101Scf01048g03012, Peinf101Scf02596g00032, Peinf101Scf01329g05003, Peinf101Scf04017g01051,
Peinf101Scf01356g00022, Peinf101Scf00236g07008, Peinf101Scf03526g01038, Peinf101Scf00039g01005, Peinf101Scf02242g02042, Peinf101Scf00095g07001, Peinf101Scf01000t00001, Peinf101Scf00990g02020, Peinf101Scf02715g00030, Peinf101Scf03806t00001, Peinf101Scf00801g01021, Peinf101Scf00373g06006, Peinf101Scf00192g03022, Peinf101Scf01271g06034, Peinf101Scf01416g02019, Peinf101Scf00146g05033, Peinf101Scf00038g06001, Peinf101Scf00249t09001, Peinf101Scf05363g00068, Peinf101Scf00471g10015, Peinf101Scf01574g01001, Peinf101Scf00132g14017, Peinf101Scf00168g24023, Peinf101Scf00409g01024, Peinf101Scf00791g09028,
Peinf101Scf03118g00009, Peinf101Scf06610g00035, Peinf101Scf07239g00021, Peinf101Scf00791g00039, Peinf101Scf02591g00009, Peinf101Scf00753g16023, Peinf101Scf01393g06002, Peinf101Scf01633g02005, Peinf101Scf00395g03031, Peinf101Scf00254g05020, Peinf101Scf00408g04011, Peinf101Scf03005g07026, Peinf101Scf00382g16017, Peinf101Scf01035g01031, Peinf101Scf02382g09100, Peinf101Scf00650g14036, Peinf101Scf00480g05014, Peinf101Scf01495g00027, Peinf101Scf00470g05025, Peinf101Scf00070g08015, Peinf101Scf00506g16028, Peinf101Scf00822g01018, Peinf101Scf00444g17001, Peinf101Scf00571g30009, Peinf101Scf01262g06015,
Peinf101Scf00168g03009, Peinf101Scf01306g00002, Peinf101Scf00418g01015, Peinf101Scf00650g04004, Peinf101Scf01336g02009, Peinf101Scf03656g00030, Peinf101Scf00258g12006, Peinf101Scf00677g12022, Peinf101Scf00418g08024, Peinf101Scf02985g00014, Peinf101Scf01556g10034, Peinf101Scf00665g01001, Peinf101Scf00222g02024, Peinf101Scf02710g00007, Peinf101Scf00198g04015, Peinf101Scf00150g09014, Peinf101Scf01734g04039, Peinf101Scf01004g00006, Peinf101Scf03522g00019, Peinf101Scf00655g05015, Peinf101Scf00816g05007, Peinf101Scf00457g01002, Peinf101Scf06610g00033, Peinf101Scf00409g04020, Peinf101Scf02395g03055,
Peinf101Scf04378g00008, Peinf101Scf00968g04019, Peinf101Scf03039g05011, Peinf101Scf01271g06027, Peinf101Scf00549g00014, Peinf101Scf02695g01018, Peinf101Scf02476g00022, Peinf101Scf06610g00032, Peinf101Ctg13372706g00001, Peinf101Scf01208g03006, Peinf101Scf03867g00012, Peinf101Scf01985g03024, Peinf101Scf00199g07002, Peinf101Scf02602g02017, Peinf101Scf00140g08001, Peinf101Scf03638g00001, Peinf101Scf04562g00019, Peinf101Scf00032g07018, Peinf101Scf02361g00034, Peinf101Scf02575g00010, Peinf101Scf05888g00024, Peinf101Scf00655g08010, Peinf101Scf00366g01019, Peinf101Scf00226g10008, Peinf101Scf01271g10009,
Peinf101Scf00444g09006, Peinf101Scf02339g02023, Peinf101Scf00614g12004, Peinf101Scf00421g07016, Peinf101Scf01271g02030, Peinf101Scf00230t02002, Peinf101Scf11578g00004, Peinf101Scf19669t00004, Peinf101Scf00055g21048, Peinf101Scf07426g00005, Peinf101Scf00889g13044, Peinf101Scf00951g05016, Peinf101Scf01452g14029, Peinf101Scf00232g09033, Peinf101Scf02317g00012, Peinf101Scf03459g00010, Peinf101Scf00469g05006, Peinf101Scf02717g00006, Peinf101Scf01180g02015, Peinf101Scf11273g00003, Peinf101Scf01563g01003, Peinf101Scf00151t16001, Peinf101Scf00239t05001, Peinf101Scf02318g02059, Peinf101Scf00001g20017,
Peinf101Scf06583g00014, Peinf101Scf00347g00008, Peinf101Scf00567g02054, Peinf101Scf00549g06001, Peinf101Scf00169g07025, Peinf101Scf01065g01064, Peinf101Scf04403g00029, Peinf101Scf00199g19020, Peinf101Scf00982g00003, Peinf101Scf02332g00026, Peinf101Scf00995t05001, Peinf101Scf00540g06024, Peinf101Scf00019g10040, Peinf101Scf01514g00017, Peinf101Scf00229g11020, Peinf101Scf00100g07007, Peinf101Scf00797g14002, Peinf101Scf00019g08008, Peinf101Scf00107g10003, Peinf101Scf00193g12012, Peinf101Scf00571g06006, Peinf101Scf00635g09015, Peinf101Scf00310g03011, Peinf101Scf01126g02029, Peinf101Scf00774g04004,
Peinf101Scf00514g02003, Peinf101Scf04103g00003, Peinf101Scf00500g01012, Peinf101Scf00267g00003, Peinf101Scf00384g03006, Peinf101Scf00041g21005, Peinf101Scf00732g00006, Peinf101Scf01482g14032, Peinf101Scf01119g00012, Peinf101Scf05294g00001, Peinf101Scf01468g06035, Peinf101Scf00043g04024, Peinf101Scf01166g07036, Peinf101Scf00896g02007, Peinf101Scf01169g01018, Peinf101Scf00471g17025, Peinf101Scf00346g18007, Peinf101Scf00459g05030, Peinf101Scf00436g00009, Peinf101Scf00441g03023, Peinf101Scf00236g30004, Peinf101Scf00495g10014, Peinf101Scf02218g00004, Peinf101Scf02239g00010, Peinf101Scf02641g00031,
Peinf101Scf00055g13017, Peinf101Scf00716g02015, Peinf101Scf01468g03040, Peinf101Scf00177g02022, Peinf101Scf00437g14015, Peinf101Scf00015g04001, Peinf101Scf01786g04007, Peinf101Scf00614g06035, Peinf101Scf01199g04009, Peinf101Scf00191g10004, Peinf101Scf01203g13023, Peinf101Scf00197g24005, Peinf101Scf00650g14039, Peinf101Scf00073g02033, Peinf101Scf00191g44011, Peinf101Scf00896g03004, Peinf101Scf00049g13024, Peinf101Scf00229g12017, Peinf101Scf03600g00001, Peinf101Ctg13799461g00001, Peinf101Scf01110g04004, Peinf101Scf00898g05036, Peinf101Scf00834g01011, Peinf101Scf00665g00010, Peinf101Scf00251g23013,
Peinf101Scf09470g00001, Peinf101Scf01777g01012, Peinf101Scf00710g03037, Peinf101Scf01436g02017, Peinf101Scf00674g05006, Peinf101Scf03377g00013, Peinf101Scf00558g09007, Peinf101Scf04403g03076, Peinf101Ctg13538960g00001, Peinf101Scf03679g01019, Peinf101Scf00506g07029, Peinf101Scf00101g05048, Peinf101Scf03071g00014, Peinf101Scf02789g00002, Peinf101Scf02269g00023, Peinf101Scf00723g05010, Peinf101Scf00835g09025, Peinf101Scf01168g02012, Peinf101Scf01482g01020, Peinf101Scf01292g07034, Peinf101Scf00487g04023, Peinf101Scf01707g00007, Peinf101Scf12361g00001, Peinf101Scf06916g00023, Peinf101Scf00120g05015,
Peinf101Scf01482g13002, Peinf101Scf00482g08026, Peinf101Scf01648g02012, Peinf101Scf01136g02009, Peinf101Scf01418g03006, Peinf101Scf00848g05016, Peinf101Scf00336g03025, Peinf101Scf00264g05022, Peinf101Scf00820g01004, Peinf101Scf00395t00001, Peinf101Scf01208g02030, Peinf101Scf00318g07019, Peinf101Scf00177g01001, Peinf101Scf00295g06016, Peinf101Scf00506g07003, Peinf101Scf01145g02003, Peinf101Scf06002g00026, Peinf101Scf02353g01027, Peinf101Scf00187g04029, Peinf101Scf00200g16009, Peinf101Scf03225g00005, Peinf101Scf00796t01002, Peinf101Scf00918t02001, Peinf101Ctg13337182g00002, Peinf101Scf00476g17012,
Peinf101Scf01110g04016, Peinf101Scf01294g07092, Peinf101Scf00536g14017, Peinf101Scf00889g16031, Peinf101Scf01234g08031, Peinf101Scf04403g03073, Peinf101Scf00019g20001, Peinf101Scf01556g09046, Peinf101Scf01164g00005, Peinf101Scf00267g17008, Peinf101Scf00427g16026, Peinf101Scf00083g00015, Peinf101Scf00370g03017, Peinf101Scf00038g06013, Peinf101Scf00076g02017, Peinf101Scf05074g00001, Peinf101Scf01005g03024, Peinf101Scf00471g08026, Peinf101Scf01502g02001, Peinf101Scf01482g15035, Peinf101Scf00946g03006, Peinf101Scf02046g00011, Peinf101Scf01294g02008, Peinf101Scf07918g00007, Peinf101Scf00295g02013,
Peinf101Scf00781g00002, Peinf101Scf01844g05027, Peinf101Scf02395g02055, Peinf101Scf01278g09059, Peinf101Scf01271g07056, Peinf101Scf01725g00035, Peinf101Scf05888g00038, Peinf101Scf01482g12035, Peinf101Scf01130g00033, Peinf101Scf00085t20002, Peinf101Scf01225g01034, Peinf101Scf00035t06003, Peinf101Scf00789g01015, Peinf101Scf05577g00074, Peinf101Scf01365g00016, Peinf101Scf02501g01031, Peinf101Scf01183g00034, Peinf101Scf01581g00014, Peinf101Scf00482g01034, Peinf101Scf01278g08036, Peinf101Scf00500g02021, Peinf101Scf00179g07010, Peinf101Scf01093g07008, Peinf101Scf00565g02010, Peinf101Scf01452g01020,
Peinf101Scf02382g04005, Peinf101Scf01550g01007, Peinf101Scf00408g05015, Peinf101Scf02089g00017, Peinf101Scf10655g00006, Peinf101Scf02075g00009, Peinf101Scf06431g00030, Peinf101Scf00101g05059, Peinf101Scf00193g09002, Peinf101Scf01043g06013, Peinf101Scf05095g02047, Peinf101Scf00100g01010, Peinf101Scf01018g03002, Peinf101Scf00235g06012, Peinf101Scf01632g04005, Peinf101Scf00457g15006, Peinf101Scf01192g02010, Peinf101Scf00692g22020, Peinf101Scf05379g00005, Peinf101Scf00421g07002, Peinf101Scf00471g06010, Peinf101Scf00084g04003, Peinf101Scf01853g02021, Peinf101Scf01327g00001, Peinf101Scf02920g00033,
Peinf101Scf00057t01001, Peinf101Scf00258g09003, Peinf101Scf02936g00011, Peinf101Scf00549g04012, Peinf101Scf00058g06014, Peinf101Scf00391g01012, Peinf101Scf02695g02053, Peinf101Ctg13483096g00001, Peinf101Scf02757g03064, Peinf101Scf00217g05001, Peinf101Scf00456g03018, Peinf101Scf00494g01023, Peinf101Scf00650g23044, Peinf101Scf00586g00005, Peinf101Scf01468g06009, Peinf101Scf00698g02033, Peinf101Scf00605g00007, Peinf101Scf00073g01020, Peinf101Scf01200g09011, Peinf101Scf00540g08061, Peinf101Scf00061g03024, Peinf101Scf02206g06008, Peinf101Scf00418g07014, Peinf101Scf01617g01001, Peinf101Scf01226g01036,
Peinf101Scf00753g14012, Peinf101Scf03315g01016, Peinf101Scf00337g04026, Peinf101Scf00968g01016, Peinf101Scf00889t05001, Peinf101Scf00197g32019, Peinf101Scf00734g00015, Peinf101Scf00337g05044, Peinf101Scf00172g11018, Peinf101Scf00928g10014, Peinf101Scf00471g04026, Peinf101Scf03448g00019, Peinf101Scf00706g02016, Peinf101Scf02138g02019, Peinf101Scf00060g09020, Peinf101Scf01092g00022, Peinf101Scf00264g04022, Peinf101Scf00249g02004, Peinf101Scf00784g01019, Peinf101Scf01204g00035, Peinf101Scf01380g02036, Peinf101Scf00277g08008, Peinf101Scf00073g06018, Peinf101Scf03556g00030, Peinf101Scf00458g03042,
Peinf101Scf01688g02011, Peinf101Scf02367g00008, Peinf101Scf05096g00029, Peinf101Scf00515g18003, Peinf101Scf01168g03024, Peinf101Scf00316t10001, Peinf101Scf00791g13005, Peinf101Scf04495g00040, Peinf101Scf03039g00003, Peinf101Scf00792g00015, Peinf101Scf01234g09046, Peinf101Scf00373g09024, Peinf101Scf00506g01021, Peinf101Scf02573g01017, Peinf101Scf03039g00004, Peinf101Scf02563g00001, Peinf101Scf00358g02011, Peinf101Scf00519g03015, Peinf101Scf01481g00001, Peinf101Scf02042g00046, Peinf101Scf01436t02001, Peinf101Scf00476g11009, Peinf101Scf00476t06001, Peinf101Scf00436g02023, Peinf101Scf00452g10008,
Peinf101Scf02918g01043, Peinf101Scf00797g02006, Peinf101Scf01617g01033, Peinf101Scf00118t08002, Peinf101Scf03436g00009, Peinf101Scf02885g00002, Peinf101Scf00723g06017, Peinf101Scf01292g02021, Peinf101Scf03539g00020, Peinf101Scf00384g09001, Peinf101Scf00015g08025, Peinf101Scf01384g00004, Peinf101Scf01886g01007, Peinf101Scf00737g10002, Peinf101Scf01632g07041, Peinf101Scf01969g00029, Peinf101Scf00185g03014, Peinf101Scf00655g06010, Peinf101Scf00672g08006, Peinf101Scf02279g03004, Peinf101Scf00055g07026, Peinf101Scf00199g19017, Peinf101Scf03119g00017, Peinf101Scf01115g00015, Peinf101Scf00887g01034,
Peinf101Scf00999g03048, Peinf101Scf00734g00020, Peinf101Scf01183g00032, Peinf101Scf01349g01002, Peinf101Scf04017g01073, Peinf101Scf05988g00014, Peinf101Scf00546g02018, Peinf101Scf00197g12034, Peinf101Scf00303g09004, Peinf101Scf01142g08055, Peinf101Scf00889g18036, Peinf101Scf00019g02023, Peinf101Scf00475g22010, Peinf101Scf01294g02068, Peinf101Scf04235g00030, Peinf101Scf00288g03012, Peinf101Scf00567g06011, Peinf101Scf15549g00001, Peinf101Scf02759g01003, Peinf101Ctg13365598g00002, Peinf101Scf01453g00004, Peinf101Scf00256g10011, Peinf101Scf01178g04008, Peinf101Scf00586g00008, Peinf101Scf00049t16003,
Peinf101Scf01737g03010, Peinf101Scf02131g00001, Peinf101Scf00500g04003
